A KEGG organism pathway
Organism: Myotis davidii (David's myotis) (Eukaryotes > Animals > Mammals > Chiroptera)
Genes are placed on KEGG's reference pathway by orthology. The organism may not use every step.

## Interactions and regulation (reference wiring, genes placed by orthology)
- ITPR1/ITPR3 is linked to NOS1 and CALM1 group (CALM1, CALML4, CALM2, CALM3, CALML6, CALML3, CALML5, 102764405 [CALM]) via Calcium cation.
- CALM1 group activates CAMK2A/CAMK2D/CAMK2G.
- CAMK2A/CAMK2D/CAMK2G activates NOS1 by phosphorylation.
- CAMK2A/CAMK2D/CAMK2G indirectly activates MAPK1/MAPK3.
- NOS1 is linked to MAPK1/MAPK3 and RASD1 via Nitric oxide.
- NOS1 binds NOS1AP.
- NOS1AP binds RASD1.
- RASD1 activates GNAI2 group (GNAI2, GNAI3, GNAI1, GNAO1, GNB1, GNB2, GNB3, GNB4, GNB5, GNG2, GNG4, GNG5, GNG7, GNG10, GNG11, GNG12, GNG13, GNGT2, 102774762 [GNG5], 102753337 [GNG10], 102773554 [GNG12]).
- GNAI2 group indirectly activates MAPK1/MAPK3.
- MAPK1/MAPK3 activates RPS6KA5 by phosphorylation.
- RPS6KA5 activates CREB1 by phosphorylation.
- CREB1 induces expression of PER1/PER2/PER3 and FOS.
- RYR1/RYR2/RYR3 is linked to NOS1 and CALM1 group via Calcium cation.
- L-Glutamate is linked to GRIA1 group (GRIA1, GRIA2, GRIA3, GRIA4) and GRIN1 group (GRIN1, GRIN2A, GRIN2B, GRIN2C, GRIN2D) (relation type not given).
- GRIN1 group is linked to NOS1 and CALM1 group via Calcium cation.
- GRIN1 group indirectly activates CACNA1G/CACNA1I.
- CACNA1G/CACNA1I is linked to NOS1 and CALM1 group via Calcium cation.
- GRIA1 group indirectly activates GRIN1 group.
- GRIN1 group indirectly activates CACNA1C/CACNA1D.
- CACNA1C/CACNA1D is linked to CALM1 group and NOS1 via Calcium cation.
- NOS1 is linked to GUCY1A1 group (GUCY1A1, GUCY1A2, GUCY1B1, 102758657 [GUCY1B]) via Nitric oxide.
- GUCY1A1 group is linked to PRKG2 via 3',5'-Cyclic GMP.
- PRKG2 indirectly activates CREB1.
- ADCYAP1 activates ADCYAP1R1.
- ADCYAP1R1 activates GNB1 group (GNB1, GNB2, GNB3, GNB4, GNB5, GNG2, GNG4, GNG5, GNG7, GNG10, GNG11, GNG12, GNG13, GNGT2, 102774843 [GNAS], 102775507 [GNAS], 102774762 [GNG5], 102753337 [GNG10], 102773554 [GNG12]).
- GNB1 group activates ADCY1 group (ADCY1, ADCY2, ADCY3, ADCY4, ADCY5, ADCY6, ADCY7, ADCY8, ADCY9, ADCY10).
- ADCY1 group is linked to PRKACA/PRKACB/102759840 [PKA] via 3',5'-Cyclic AMP.
- PRKACA/PRKACB/102759840 [PKA] activates CREB1 by phosphorylation.
- PRKACA/PRKACB/102759840 [PKA] indirectly activates RPS6KA5.
- ADCYAP1R1 activates 102774843 [GNAS]/102775507 [GNAS].
- 102774843 [GNAS]/102775507 [GNAS] activates ADCY1 group.
- 102774843 [GNAS]/102775507 [GNAS] dissociates from GNB2 group (GNB1, GNB2, GNB3, GNB4, GNB5, GNG2, GNG4, GNG5, GNG7, GNG10, GNG11, GNG12, GNG13, GNGT2, 102774762 [GNG5], 102753337 [GNG10], 102773554 [GNG12]).
- GNB2 group indirectly activates MAPK1/MAPK3.
- RASD1 indirectly inhibits GNB2 group and PRKACA/PRKACB/102759840 [PKA].
- Melatonin is linked to MTNR1B and MTNR1A (relation type not given).
- MTNR1B activates GNAI3 group (GNAI2, GNAI3, GNAI1, GNB1, GNB2, GNB3, GNB4, GNB5, GNG2, GNG4, GNG5, GNG7, GNG10, GNG11, GNG12, GNG13, GNGT2, 102774762 [GNG5], 102753337 [GNG10], 102773554 [GNG12]) and GNAQ group (GNAQ, GNB1, GNB2, GNB3, GNB4, GNB5, GNG2, GNG4, GNG5, GNG7, GNG10, GNG11, GNG12, GNG13, GNGT2, 102774762 [GNG5], 102753337 [GNG10], 102773554 [GNG12]).
- GNAI3 group inhibits ADCY1 group.
- GNAQ group activates PLCB1 group (PLCB1, PLCB4, PLCB3, PLCB2).
- PLCB1 group is linked to PRKCA/PRKCB/PRKCG via Diacylglycerol.
- MTNR1A activates GNAI3 group.
- GNAI3 group activates KCNJ3 group (KCNJ3, KCNJ6, KCNJ9, KCNJ5).

## Genes
- CALM1 (102754756): calmodulin 1 [K02183]
- CALML4 (102755062): calmodulin like 4 [K02183]
- CALM2 (102756281): calmodulin 2 [K02183]
- 102764405: calmodulin-like [K02183]
- CALM3 (102772033): calmodulin 3 [K02183]
- CALML6 (102772521): calmodulin like 6 [K02183]
- CALML3 (102772812): calmodulin like 3 [K02183]
- CALML5 (102773102): calmodulin like 5 [K02183]
- PER2 (102759182): period circadian clock 2 [K02633]
- PRKCA (102765661): protein kinase C alpha [K02677; EC 2.7.11.13]
- MTNR1A (102765699): melatonin receptor 1A [K04285]
- MTNR1B (102751740): melatonin receptor 1B [K04286]
- 102759840: cGMP-dependent protein kinase 1 [K04345; EC 2.7.11.11]
- PRKACA (102772218): protein kinase cAMP-activated catalytic subunit alpha [K04345; EC 2.7.11.11]
- PRKACB (102773780): protein kinase cAMP-activated catalytic subunit beta [K04345; EC 2.7.11.11]
- GNG12 (102752682): G protein subunit gamma 12 [K04347]
- 102773554: guanine nucleotide-binding protein G(I)/G(S)/G(O) subunit gamma-12 [K04347]
- MAPK1 (102769037): mitogen-activated protein kinase 1 [K04371; EC 2.7.11.24]
- MAPK3 (102775211): mitogen-activated protein kinase 3 [K04371; EC 2.7.11.24]
- FOS (102764239): Fos proto-oncogene, AP-1 transcription factor subunit [K04379]
- RPS6KA5 (102754112): ribosomal protein S6 kinase A5 [K04445; EC 2.7.11.1]
- CAMK2A (102764742): calcium/calmodulin dependent protein kinase II alpha [K04515; EC 2.7.11.17]
- CAMK2D (102765684): calcium/calmodulin dependent protein kinase II delta [K04515; EC 2.7.11.17]
- CAMK2G (102773049): calcium/calmodulin dependent protein kinase II gamma [K04515; EC 2.7.11.17]
- GNAO1 (102765603): G protein subunit alpha o1 [K04534]
- GNB1 (102764577): G protein subunit beta 1 [K04536]
- GNB2 (102762354): G protein subunit beta 2 [K04537]
- GNB4 (102761136): G protein subunit beta 4 [K04538]
- GNB5 (102765079): G protein subunit beta 5 [K04539]
- GNG4 (107182728): G protein subunit gamma 4 [K04541]
- GNG5 (102759351): G protein subunit gamma 5 [K04542]
- 102774762: guanine nucleotide-binding protein G(I)/G(S)/G(O) subunit gamma-5 [K04542]
- GNG7 (102751276): G protein subunit gamma 7 [K04543]
- 102753337: guanine nucleotide-binding protein G(I)/G(S)/G(O) subunit gamma-10 [K04545]
- GNG10 (102769875): G protein subunit gamma 10 [K04545]
- GNG11 (102769983): guanine nucleotide-binding protein G(I)/G(S)/G(O) subunit gamma-11 [K04546]
- GNG13 (102770191): G protein subunit gamma 13 [K04547]
- GNGT2 (102754858): G protein subunit gamma transducin 2 [K04549]
- ADCYAP1R1 (102768968): ADCYAP receptor type I [K04587]
- GNAI2 (102754275): G protein subunit alpha i2 [K04630]
- GNAI3 (102765504): G protein subunit alpha i3 [K04630]
- GNAI1 (102766400): G protein subunit alpha i1 [K04630]
- 102774843: guanine nucleotide-binding protein G(s) subunit alpha [K04632]
- 102775507: guanine nucleotide-binding protein G(s) subunit alpha [K04632]
- GNAQ (102760847): G protein subunit alpha q [K04634]
- CACNA1C (102753812): calcium voltage-gated channel subunit alpha1 C [K04850]
- CACNA1D (102761441): calcium voltage-gated channel subunit alpha1 D [K04851]
- CACNA1G (102771111): calcium voltage-gated channel subunit alpha1 G [K04854]
- CACNA1I (102751301): calcium voltage-gated channel subunit alpha1 I [K04856]
- ITPR1 (102755292): inositol 1,4,5-trisphosphate receptor type 1 [K04958]
- ITPR3 (102764661): inositol 1,4,5-trisphosphate receptor type 3 [K04960]
- RYR1 (102763591): ryanodine receptor 1 [K04961]
- RYR2 (102765493): ryanodine receptor 2 [K04962]
- RYR3 (102764809): ryanodine receptor 3 [K04963]
- KCNJ3 (102764090): potassium voltage-gated channel subfamily J member 3 [K04997]
- KCNJ5 (102758324): potassium voltage-gated channel subfamily J member 5 [K04999]
- KCNJ6 (102767915): potassium voltage-gated channel subfamily J member 6 [K05000]
- KCNJ9 (102760671): potassium voltage-gated channel subfamily J member 9 [K05002]
- GRIA1 (102774402): glutamate ionotropic receptor AMPA type subunit 1 [K05197]
- GRIA2 (102770040): glutamate ionotropic receptor AMPA type subunit 2 [K05198]
- GRIA3 (102754500): glutamate ionotropic receptor AMPA type subunit 3 [K05199]
- GRIA4 (102772770): glutamate ionotropic receptor AMPA type subunit 4 [K05200]
- GRIN1 (102751770): glutamate ionotropic receptor NMDA type subunit 1 [K05208]
- GRIN2A (102771313): glutamate ionotropic receptor NMDA type subunit 2A [K05209]
- GRIN2B (102759239): glutamate ionotropic receptor NMDA type subunit 2B [K05210]
- GRIN2C (102775005): glutamate ionotropic receptor NMDA type subunit 2C [K05211]
- GRIN2D (102765234): glutamate ionotropic receptor NMDA type subunit 2D [K05212]
- ADCYAP1 (102754240): pituitary adenylate cyclase-activating polypeptide [K05262]
- PLCB1 (102751685): phospholipase C beta 1 [K05858; EC 3.1.4.11]
- PLCB4 (102751959): phospholipase C beta 4 [K05858; EC 3.1.4.11]
- PLCB3 (102755123): phospholipase C beta 3 [K05858; EC 3.1.4.11]
- PLCB2 (102760520): phospholipase C beta 2 [K05858; EC 3.1.4.11]
- CREB1 (102754892): cAMP responsive element binding protein 1 [K05870]
- GNB3 (102759440): G protein subunit beta 3 [K07825]
- GNG2 (102771107): G protein subunit gamma 2 [K07826]
- RASD1 (102767354): RAS, dexamethasone-induced Ras-related protein 1 [K07843]
- ADCY1 (102759978): adenylate cyclase 1 [K08041; EC 4.6.1.1]
- ADCY2 (102774384): adenylate cyclase 2 [K08042; EC 4.6.1.1]
- ADCY3 (102757252): adenylate cyclase 3 [K08043; EC 4.6.1.1]
- ADCY4 (102762536): adenylate cyclase 4 [K08044; EC 4.6.1.1]
- ADCY5 (102760678): adenylate cyclase 5 [K08045; EC 4.6.1.1]
- ADCY6 (102766123): adenylate cyclase 6 [K08046; EC 4.6.1.1]
- ADCY7 (102764043): adenylate cyclase 7 [K08047; EC 4.6.1.1]
- ADCY8 (102765722): adenylate cyclase 8 [K08048; EC 4.6.1.1]
- ADCY9 (102760324): adenylate cyclase 9 [K08049; EC 4.6.1.1]
- ADCY10 (102756206): adenylate cyclase 10, soluble [K11265; EC 4.6.1.1]
- GUCY1A1 (102764771): guanylate cyclase 1 soluble subunit alpha [K12318; EC 4.6.1.2]
- GUCY1A2 (102767033): guanylate cyclase 1 soluble subunit alpha 2 [K12318; EC 4.6.1.2]
- 102758657: guanylate cyclase soluble subunit beta [K12319; EC 4.6.1.2]
- GUCY1B1 (102769452): guanylate cyclase 1 soluble subunit beta [K12319; EC 4.6.1.2]
- NOS1 (102763635): nitric oxide synthase 1 [K13240; EC 1.14.13.39]
- NOS1AP (102756119): nitric oxide synthase 1 adaptor protein [K16513]
- PRKG2 (102770749): protein kinase, cGMP-dependent, type II [K19477; EC 2.7.11.12]
- PRKCB (102757004): protein kinase C beta [K19662; EC 2.7.11.13]
- PRKCG (102756030): protein kinase C gamma [K19663; EC 2.7.11.13]
- PER1 (102752836): period circadian clock 1 [K21944]
- PER3 (102770402): period circadian clock 3 [K21945]

This pathway is Circadian entrainment - Myotis davidii (David's myotis).
KEGG pathway myd04713
Class: Organismal Systems > Environmental adaptation

Circadian entrainment is a fundamental property by which the period of the internal biological clock is entrained by recurring exogenous signals, such that the organism's endocrine and behavioral rhythms are synchronized to environmental cues. In mammals, a master clock is located in the suprachiasmatic nuclei (SCN) of the hypothalamus and may synchronize circadian oscillators in peripheral tissues. Light signal is the dominant synchronizer for master SCN clock. Downstream from the retina, glutamate and PACAP are released and trigger the activation of signal transduction cascades, including CamKII and nNOS activity, cAMP- and cGMP-dependent protein kinases, and mitogen-activated protein kinase (MAPK). Of non-photic entrainment, important phase shifting capabilities have been found for melatonin, which inhibits light-induced phase shifts through inhibition of adenylate cyclase (AC). Multiple entrainment pathways converge into CREB regulation. In turn, phosphorylated CREB activates clock gene expression.
